Pathway: ABC transporters - Pan troglodytes (chimpanzee)
KEGG pathway ptr02010
Organism: Pan troglodytes (chimpanzee) (Eukaryotes > Animals > Mammals > Primates)
Derived from the reference map by orthology, which does not show that the pathway is active here.
Class: Environmental Information Processing > Membrane transport

The ATP-binding cassette (ABC) transporters form one of the largest known protein families, and are widespread in bacteria, archaea, and eukaryotes. They couple ATP hydrolysis to active transport of a wide variety of substrates such as ions, sugars, lipids, sterols, peptides, proteins, and drugs. The structure of a prokaryotic ABC transporter usually consists of three components; typically two integral membrane proteins each having six transmembrane segments, two peripheral proteins that bind and hydrolyze ATP, and a periplasmic (or lipoprotein) substrate-binding protein. Many of the genes for the three components form operons as in fact observed in many bacterial and archaeal genomes. On the other hand, in a typical eukaryotic ABC transporter, the membrane spanning protein and the ATP-binding protein are fused, forming a multi-domain protein with the membrane-spanning domain (MSD) and the nucleotide-binding domain (NBD).

Genes
DEFB1 (450100): beta-defensin 1 precursor [K23125]
ABCA1 (464630): ATP-binding cassette sub-family A member 1 isoform X2 [K05641]
ABCA2 (100611553): ATP-binding cassette sub-family A member 2 isoform X1 [K05642]
ABCA3 (453833): ATP-binding cassette sub-family A member 3 isoform X1 [K05643]
ABCA4 (745972): retinal-specific ATP-binding cassette transporter [K05644]
ABCA7 (455538): ATP-binding cassette sub-family A member 7 isoform X1 [K05645]
ABCA12 (459924): ATP-binding cassette sub-family A member 12 [K05646]
ABCA13 (743460): ATP-binding cassette sub-family A member 13 isoform X2 [K05647]
ABCA5 (454848): ATP-binding cassette sub-family A member 5 isoform X1 [K05648]
ABCA6 (742817): ATP-binding cassette sub-family A member 6 isoform X1 [K05649]
ABCA8 (454847): ATP-binding cassette sub-family A member 8 isoform X1 [K05650]
ABCA9 (742781): ATP-binding cassette sub-family A member 9 isoform X2 [K05651]
ABCA10 (742865): ATP-binding cassette sub-family A member 10 isoform X2 [K05652]
TAP1 (471978): antigen peptide transporter 1 [K05653; EC 7.4.2.14]
TAP2 (746399): antigen peptide transporter 2 [K05654; EC 7.4.2.14]
ABCB8 (463892): ATP-binding cassette sub-family B member 8, mitochondrial isoform X2 [K05655]
ABCB9 (452335): ATP-binding cassette sub-family B member 9 isoform X3 [K05656]
ABCB10 (469706): ATP-binding cassette sub-family B member 10, mitochondrial isoform X1 [K05657]
ABCB1 (463516): multidrug resistance protein 1 [K05658; EC 7.6.2.2]
ABCB4 (748364): phosphatidylcholine translocator ABCB4 isoform X1 [K05659; EC 7.6.2.2]
ABCB5 (743269): ATP-binding cassette sub-family B member 5 [K05660]
ABCB6 (459959): ATP-binding cassette sub-family B member 6, mitochondrial isoform X1 [K05661]
ABCB7 (473672): ATP-binding cassette sub-family B member 7, mitochondrial isoform X1 [K05662]
ABCB11 (470717): bile salt export pump isoform X2 [K05664]
ABCC1 (453952): multidrug resistance-associated protein 1 isoform X1 [K05665; EC 7.6.2.3]
ABCC2 (104008275): canalicular multispecific organic anion transporter 1 isoform X1 [K05666]
ABCC3 (747938): canalicular multispecific organic anion transporter 2 isoform X1 [K05667]
ABCC4 (452625): multidrug resistance-associated protein 4 isoform X1 [K05673]
ABCC5 (100609676): multidrug resistance-associated protein 5 isoform X1 [K05668]
742522: LOW QUALITY PROTEIN: multidrug resistance-associated protein 6 [K05669]
749156: multidrug resistance-associated protein 6 isoform X1 [K05669]
ABCC10 (462717): multidrug resistance-associated protein 7 isoform X4 [K05674]
ABCC11 (473275): ATP-binding cassette sub-family C member 11 [K05671]
ABCC12 (745745): multidrug resistance-associated protein 9 isoform X1 [K05672]
474069: LOW QUALITY PROTEIN: multidrug resistance-associated protein 1-like [K05670]
CFTR (463674): cystic fibrosis transmembrane conductance regulator [K05031; EC 5.6.1.6]
ABCC8 (451056): ATP-binding cassette sub-family C member 8 isoform X1 [K05032]
ABCC9 (465338): ATP-binding cassette sub-family C member 9 isoform X1 [K05033]
ABCD1 (465923): ATP-binding cassette sub-family D member 1 [K05675; EC 7.6.2.4]
ABCD2 (466952): ATP-binding cassette sub-family D member 2 isoform X1 [K05676; EC 7.6.2.4]
ABCD3 (100615571): ATP-binding cassette sub-family D member 3 isoform X1 [K05677; EC 7.6.2.4]
ABCD4 (453032): ATP-binding cassette sub-family D member 4 isoform X1 [K05678; EC 7.6.2.8]
ABCG1 (458577): ATP-binding cassette sub-family G member 1 isoform X4 [K05679]
ABCG4 (466802): ATP-binding cassette sub-family G member 4 isoform X1 [K05680]
ABCG2 (471251): ATP-binding cassette sub-family G member 2 isoform X1 [K05681]
ABCG5 (459190): ATP-binding cassette sub-family G member 5 isoform X1 [K05683]
ABCG8 (470363): ATP-binding cassette sub-family G member 8 isoform X4 [K05684]
